# Degradation of flavonoids - Levilactobacillus suantsaii
KEGG pathway lsua00946
Organism: Levilactobacillus suantsaii (Prokaryotes > Bacteria > Bacilli > Levilactobacillus)
Projected from a reference pathway through KEGG orthologs, so not all of it need apply to this organism.
Only part of this genome's gene assignments is listed here.
Class: Metabolism > Biosynthesis of other secondary metabolites

Reactions
* Daidzin => Daidzein. Daidzin + H2O <=> Daidzein + beta-D-Glucose (R13051, EC 3.2.1.21). Catalysed by beta-glucosidase: H3M12_00735, H3M12_01170.
* Genistin => Genistein. Genistin + H2O <=> Genistein + beta-D-Glucose (R13052, EC 3.2.1.21). Catalysed by beta-glucosidase: H3M12_00735, H3M12_01170.
* Rutin => Isoquercitrin. Rutin + H2O <=> Isoquercitrin + beta-L-Rhamnose (R13063, EC 3.2.1.40). Catalysed by alpha-L-rhamnosidase: H3M12_07085, H3M12_10090.
* Isoquercitrin => Quercetin. Isoquercitrin + H2O <=> Quercetin + beta-D-Glucose (R13065, EC 3.2.1.21). Catalysed by beta-glucosidase: H3M12_00735, H3M12_01170.
* Naringin => Naringenin 7-O-beta-D-glucoside. Naringin + H2O <=> Naringenin 7-O-beta-D-glucoside + beta-L-Rhamnose (R13064, EC 3.2.1.40). Catalysed by alpha-L-rhamnosidase: H3M12_07085, H3M12_10090.
* Naringenin 7-O-beta-D-glucoside => Naringenin. Naringenin 7-O-beta-D-glucoside + H2O <=> Naringenin + beta-D-Glucose (R13081, EC 3.2.1.21). Catalysed by beta-glucosidase: H3M12_00735, H3M12_01170.
